Organism: Tarenaya hassleriana
Source: PlantRegMap
Method: promoter motif matches that lie in conserved elements or pass the FunTFBS conservation filter

Targets with a functional binding site (FunTFBS) (9):
LOC104806307, LOC104801037, LOC104816023, LOC104818752, LOC104809496, LOC104810143, LOC104824273, LOC104798994, LOC104810152

Targets with a motif in a conserved element (41):
LOC104800008, LOC104800724, LOC104800784, LOC104800795, LOC104801342, LOC104801590, LOC104802269, LOC104802545, LOC104802614, LOC104802655, LOC104804551, LOC104804645, LOC104804689, LOC104805068, LOC104806236, LOC104807702, LOC104807823, LOC104809088, LOC104809176, LOC104810268, LOC104811222, LOC104811715, LOC104811743, LOC104812573, LOC104815538,
LOC104816087, LOC104816961, LOC104817614, LOC104817622, LOC104818176, LOC104820965, LOC104822505, LOC104822644, LOC104823146, LOC104823193, LOC104823219, LOC104823775, LOC104824733, LOC104824868, LOC104826882, LOC104826885

Regulon: LOC104812154 targets
Product: ETHYLENE INSENSITIVE 3-like 3 protein
